Pathway: Ascorbate and aldarate metabolism - Metapseudomonas resinovorans
KEGG pathway pre00053
Organism: Metapseudomonas resinovorans (Prokaryotes > Bacteria > other Gammaproteobacteria > Metapseudomonas)
Derived from the reference map by orthology, which does not show that the pathway is active here.
Class: Metabolism > Carbohydrate metabolism

[Reactions]
* UDP-glucose => UDP-glucuronate. UDP-glucose + H2O + 2 NAD+ <=> UDP-glucuronate + 2 NADH + 2 H+ (R00286, EC 1.1.1.22). Catalysed by UDPglucose 6-dehydrogenase: ugd (PCA10_25900).
* L-Ribulose 5-phosphate <=> D-Xylulose 5-phosphate (R05850, EC 5.1.3.4). Catalysed by L-ribulose-5-phosphate 4-epimerase: PCA10_30060.
* L-Galactose => L-Galactono-1,4-lactone. L-Galactose + NAD+ <=> L-Galactono-1,4-lactone + NADH + H+ (R07675, EC 1.1.1.122). Catalysed by D-threo-aldose 1-dehydrogenase: PCA10_27370.
* D-Glucuronolactone <=> D-Glucarate. D-Glucuronolactone + NAD+ + 2 H2O <=> D-Glucarate + NADH + H+ (R02957, EC 1.2.1.3). Catalysed by aldehyde dehydrogenase (NAD+): PCA10_28180, PCA10_31810, PCA10_34410.
* D-Glucarate <=> 5-Dehydro-4-deoxy-D-glucarate. D-Glucarate <=> 5-Dehydro-4-deoxy-D-glucarate + H2O (R02752, EC 4.2.1.40). Catalysed by glucarate dehydratase: gudD (PCA10_06320), gudD (PCA10_06340).
* 5-Dehydro-4-deoxy-D-glucarate <=> 2,5-Dioxopentanoate. 5-Dehydro-4-deoxy-D-glucarate <=> 2,5-Dioxopentanoate + H2O + CO2 (R02279, EC 4.2.1.41). Catalysed by 5-dehydro-4-deoxyglucarate dehydratase: PCA10_06300.
* 2,5-Dioxopentanoate <=> 2-Oxoglutarate. 2,5-Dioxopentanoate + NADP+ + H2O <=> 2-Oxoglutarate + NADPH + H+ (R00264, EC 1.2.1.26, 1.2.1.3). Catalysed by aldehyde dehydrogenase (NAD+): PCA10_28180, PCA10_31810, PCA10_34410; 2,5-dioxopentanoate dehydrogenase: PCA10_33820.
* D-Glucarate <=> 2-Dehydro-3-deoxy-D-glucarate. D-Glucarate <=> 2-Dehydro-3-deoxy-D-glucarate + H2O (R08056, EC 4.2.1.40). Catalysed by glucarate dehydratase: gudD.
* D-Galacturonate => D-Galactaro-1,5-lactone. D-Galacturonate + NAD+ <=> D-Galactaro-1,5-lactone + NADH + H+ (R10841, EC 1.1.1.203). Catalysed by uronate dehydrogenase: udh (PCA10_06290).
* L-Arabinonate <=> 2-Dehydro-3-deoxy-L-arabinonate. L-Arabinonate <=> 2-Dehydro-3-deoxy-L-arabinonate + H2O (R02522, EC 4.2.1.25). Catalysed by L-arabonate dehydrase: ilvD (PCA10_33770).
* D-Galactarate <=> 5-Dehydro-4-deoxy-D-glucarate. D-Galactarate <=> 5-Dehydro-4-deoxy-D-glucarate + H2O (R05608, EC 4.2.1.42). Catalysed by galactarate dehydratase: garD (PCA10_06350).
